Protein lipoylation via endogenous pathway in Candidatus Hamiltonella defensa 5AT (Acyrthosiphon pisum)

Class: Protein modification. Proteins placed by automatic annotation (unreviewed entries).

Sub-pathway: protein N(6)-(lipoyl)lysine from octanoyl-[acyl-carrier-protein]
Step 1 of 2: lipoyl(octanoyl) transferase (EC 2.3.1.181). Genes: lipB (HDEF_0676, C4K4C1)
  octanoyl-[ACP] + L-lysyl-[protein] = N(6)-octanoyl-L-lysyl-[protein] + holo-[ACP] + H(+) [RHEA:17665]
Step 2 of 2: lipoyl synthase (EC 2.8.1.8). Genes: lipA (HDEF_0677, C4K4C2)
  [[Fe-S] cluster scaffold protein carrying a second [4Fe-4S](2+) cluster] + N(6)-octanoyl-L-lysyl-[protein] + 2 oxidized [2Fe-2S]-[ferredoxin] + 2 S-adenosyl-L-methionine + 4 H(+) = [[Fe-S] cluster scaffold protein] + N(6)-[(R)-dihydrolipoyl]-L-lysyl-[protein] + 4 Fe(3+) + 2 hydrogen sulfide + 2 5'-deoxyadenosine + 2 L-methionine + 2 reduced [2Fe-2S]-[ferredoxin] [RHEA:16585]
